# Protein homeostasis > ubiquitin-proteasome system > ubiquitin-fold protein conjugation > Cullin-based ubiquitylation complexes > CUL3-BTB E3 ubiquitin ligase complexes > BTB/POZ substrate adaptor activities > substate adaptor (LRB)

Organism: Trochodendron aralioides
Source: MapMan bin assignment (PLAZA 5.0)

Genes assigned to this bin (2):
- TAR629G3319
- TAR636G0707

Identifier: 19.2.2.8.2.2.2
Parent bin: Protein homeostasis > ubiquitin-proteasome system > ubiquitin-fold protein conjugation > Cullin-based ubiquitylation complexes > CUL3-BTB E3 ubiquitin ligase complexes > BTB/POZ substrate adaptor activities
